Pathway: Teichoic acid biosynthesis - Gallibacterium salpingitidis
KEGG pathway gss00552
Organism: Gallibacterium salpingitidis (Prokaryotes > Bacteria > other Gammaproteobacteria > Gallibacterium)
The steps and any description are KEGG's general ones. This genome's genes are matched to them by orthology.
Class: Metabolism > Glycan biosynthesis and metabolism

Teichoic acids (TAs) are a class of cell surface glycopolymers found in the cell wall of Gram-positive bacteria. They are anionic polymers consisting of glycerol phosphate (GroP) or ribitol phosphate (RboP) repeat units linked by phosphodiester bonds. There are two types of teichoic acids: wall teichoic acid (WTA), which is attached to peptidoglycan by a disaccharide linkage unit, and lipoteichoic acid (LTA), which is attached to the plasma membrane by the Glc-DAG anchor. The repat units of both WTA and LTA may further be modified by glycosyl residues and/or D-alanine esters, generating structural variations.

## Reactions
- Choline => Choline phosphate. ATP + Choline <=> ADP + Choline phosphate (R01021, EC 2.7.1.32). Catalysed by choline kinase: NYR30_10295.
- CDP-choline + (FucNAc4N)1 (GalNAc)2 (Glc)1 (Rib-ol)1 (P)1 (PP-Und)1 => (Cho)1 (FucNAc4N)1 (GalNAc)2 (Glc)1 (Rib-ol)1 (P)2 (PP-Und)1. CDP-choline + G13199 <=> CMP + G13200 (R12821, EC 2.7.8.-). Catalysed by lipopolysaccharide cholinephosphotransferase: NYR30_10305.
- di-trans,poly-cis-Undecaprenyl diphosphate => di-trans,poly-cis-Undecaprenyl phosphate. di-trans,poly-cis-Undecaprenyl diphosphate + H2O <=> di-trans,poly-cis-Undecaprenyl phosphate + Orthophosphate (R05627, EC 3.6.1.27). Catalysed by undecaprenyl-diphosphatase: bacA (NYR30_09585).
- UDP-N-acetyl-D-glucosamine + di-trans,poly-cis-Undecaprenyl phosphate => N-Acetyl-alpha-D-glucosaminyl-diphospho-ditrans,octacis-undecaprenol. UDP-N-acetyl-D-glucosamine + di-trans,poly-cis-Undecaprenyl phosphate <=> N-Acetyl-alpha-D-glucosaminyl-diphospho-ditrans,octacis-undecaprenol + UMP (R12859, EC 2.7.8.33). Catalysed by UDP-GlcNAc:undecaprenyl-phosphate/decaprenyl-phosphate GlcNAc-1-phosphate transferase: wecA (NYR30_08865).
